Biotin metabolism - Psychromicrobium lacuslunae
KEGG pathway ari00780
Organism: Psychromicrobium lacuslunae (Prokaryotes > Bacteria > Actinomycetota > Psychromicrobium)
Derived from the reference map by orthology, which does not show that the pathway is active here.
Class: Metabolism > Metabolism of cofactors and vitamins

Biotin (vitamin H or vitamin B7) is the essential cofactor of biotin-dependent carboxylases, such as pyruvate carboxylase and acetyl-CoA carboxylase. Mammals cannot synthesize biotin, while in bacteria, fungi, and plants it is synthesized from pimelate thioester through different pathways. In E. coli and many organisms, pimelate thioester is derived from malonyl-ACP. The pathway starts with the methylation to malonyl-ACP methyl ester, followed by the fatty acid chain elongation cycle to form pimeloyl-ACP methyl ester, which is then demethylated to form pimeloyl-ACP. Pimeloyl-ACP is converted to biotin through the final four steps in the biotin bicyclic ring assembly, which are conserved among biotin-producing organisms. In B. subtilis, biotin is derived from pimeloyl-ACP formed by oxidative cleavage of long-chain acyl-ACPs. Some bacteria synthesize biotin from pimeloyl-CoA derived from pimelate. Biotin is covalently attached to biotin-dependent carboxylase by biotin protein ligase, also known as holocarboxylase synthase in mammals, to form an active holocarboxylase. After degradation of the biotinylated carboxylase into biocytin, it is further degraded by biotinidase to release free biotin, which is recycled in holocarboxylase synthesis. Biotin is catabolized by beta-oxidation of the valeric acid side chain or oxidation of sulfur in the heterocyclic ring.

## Biotin biosynthesis, pimeloyl-ACP/CoA => biotin (module M00123, complete in this genome)
1) Pimeloyl-[acyl-carrier protein] => 8-Amino-7-oxononanoate. Pimeloyl-[acyl-carrier protein] + L-Alanine <=> 8-Amino-7-oxononanoate + Acyl-carrier protein + CO2 (R10124, EC 2.3.1.47). Catalysed by 8-amino-7-oxononanoate synthase: UM93_10170.
2) New starting compound: Pimeloyl-CoA => 8-Amino-7-oxononanoate. Pimeloyl-CoA + L-Alanine <=> 8-Amino-7-oxononanoate + CoA + CO2 (R03210, EC 2.3.1.47). Catalysed by 8-amino-7-oxononanoate synthase: UM93_10170.
3) 8-Amino-7-oxononanoate => 7,8-Diaminononanoate. S-Adenosyl-L-methionine + 8-Amino-7-oxononanoate <=> S-Adenosyl-4-methylthio-2-oxobutanoate + 7,8-Diaminononanoate (R03231, EC 2.6.1.62). Catalysed by adenosylmethionine---8-amino-7-oxononanoate aminotransferase: UM93_10175.
4) 7,8-Diaminononanoate => Dethiobiotin. ATP + 7,8-Diaminononanoate + CO2 <=> ADP + Orthophosphate + Dethiobiotin (R03182, EC 6.3.3.3). Catalysed by dethiobiotin synthetase: UM93_10160.
5) Dethiobiotin => Biotin. Dethiobiotin + Sulfur donor + 2 S-Adenosyl-L-methionine + 2 e- + 2 H+ <=> Biotin + 2 L-Methionine + 2 5'-Deoxyadenosine (R01078, EC 2.8.1.6). Catalysed by biotin synthase: UM93_10180.

## Further reactions
- Malonyl-[acp] methyl ester => 3-Ketoglutaryl-[acp] methyl ester. Malonyl-[acp] methyl ester + Malonyl-[acyl-carrier protein] <=> 3-Ketoglutaryl-[acp] methyl ester + CO2 + Acyl-carrier protein (R10115, EC 2.3.1.179). Catalysed by 3-oxoacyl-[acyl-carrier-protein] synthase II: UM93_06185.
- 3-Ketoglutaryl-[acp] methyl ester => 3-Hydroxyglutaryl-[acp] methyl ester. 3-Ketoglutaryl-[acp] methyl ester + NADPH + H+ <=> 3-Hydroxyglutaryl-[acp] methyl ester + NADP+ (R10116, EC 1.1.1.100). Catalysed by 3-oxoacyl-[acyl-carrier protein] reductase: UM93_00420, UM93_09530, UM93_04055, UM93_04240, UM93_04060.
- Glutaryl-[acp] methyl ester => 3-Ketopimeloyl-[acp] methyl ester. Glutaryl-[acp] methyl ester + Malonyl-[acyl-carrier protein] <=> 3-Ketopimeloyl-[acp] methyl ester + CO2 + Acyl-carrier protein (R10119, EC 2.3.1.179). Catalysed by 3-oxoacyl-[acyl-carrier-protein] synthase II: UM93_06185.
- 3-Ketopimeloyl-[acp] methyl ester => 3-Hydroxypimeloyl-[acp] methyl ester. 3-Ketopimeloyl-[acp] methyl ester + NADPH + H+ <=> 3-Hydroxypimeloyl-[acp] methyl ester + NADP+ (R10120, EC 1.1.1.100). Catalysed by 3-oxoacyl-[acyl-carrier protein] reductase: UM93_00420, UM93_09530, UM93_04055, UM93_04240, UM93_04060.
- 8-Amino-7-(carboxyamino)nonanoate => Dethiobiotin. 8-Amino-7-(carboxyamino)nonanoate + ATP <=> Dethiobiotin + ADP + Orthophosphate (R12934, EC 6.3.3.3). Catalysed by dethiobiotin synthetase: UM93_10160.
- Biotin => Biotinyl-5'-AMP. ATP + Biotin <=> Diphosphate + Biotinyl-5'-AMP (R01074, EC 6.3.4.15). Catalysed by BirA family transcriptional regulator, biotin operon repressor / biotin---[acetyl-CoA-carboxylase] ligase: UM93_00890.
- Biotinyl-5'-AMP => Holo-[carboxylase]. Biotinyl-5'-AMP + Apo-[carboxylase] <=> AMP + Holo-[carboxylase] (R05145, EC 6.3.4.15). Catalysed by BirA family transcriptional regulator, biotin operon repressor / biotin---[acetyl-CoA-carboxylase] ligase: UM93_00890.

## Modules complete in this genome
- Biotin biosynthesis, pimeloyl-ACP/CoA => biotin (M00123)
